# Lipid metabolism > lipid trafficking > endoplasmic reticulum-plastid lipid transfer > TGD lipid importer complex > ATPase component TGD3

Organism: Panicum hallii
Source: MapMan bin assignment (PLAZA 5.0)

Genes assigned to this bin (1):
- Pahal.2G127000

Identifier: 5.8.2.2.3
Parent bin: Lipid metabolism > lipid trafficking > endoplasmic reticulum-plastid lipid transfer > TGD lipid importer complex
